Tp7g12900 targets
Thellungiella parvula, PlantRegMap

Method: promoter scan with the factor's binding motif, no further support

Genes with the motif in their promoter (411):
Tp1g01300, Tp1g02420, Tp1g02440, Tp1g03120, Tp1g03580, Tp1g04020, Tp1g05040, Tp1g05110, Tp1g05310, Tp1g05320, Tp1g06560, Tp1g07390, Tp1g08820, Tp1g09360, Tp1g09640, Tp1g09870, Tp1g09890, Tp1g10630, Tp1g13190, Tp1g13220, Tp1g13270, Tp1g14720, Tp1g14990, Tp1g15300, Tp1g18370,
Tp1g19960, Tp1g21620, Tp1g23400, Tp1g23560, Tp1g23950, Tp1g24410, Tp1g25530, Tp1g25780, Tp1g25870, Tp1g28140, Tp1g28220, Tp1g28390, Tp1g28740, Tp1g29430, Tp1g29890, Tp1g30370, Tp1g30570, Tp1g33300, Tp1g33960, Tp1g34340, Tp1g35040, Tp1g36320, Tp1g36600, Tp1g37130, Tp1g38580,
Tp1g38710, Tp1g38910, Tp1g39690, Tp1g40040, Tp1g40520, Tp1g41000, Tp2g00130, Tp2g01520, Tp2g01760, Tp2g02050, Tp2g02620, Tp2g03270, Tp2g03440, Tp2g04470, Tp2g04620, Tp2g04670, Tp2g04680, Tp2g04740, Tp2g04920, Tp2g05130, Tp2g05870, Tp2g06300, Tp2g07170, Tp2g07240, Tp2g07660,
Tp2g07820, Tp2g07860, Tp2g08470, Tp2g10810, Tp2g10880, Tp2g11010, Tp2g12090, Tp2g12800, Tp2g14210, Tp2g15200, Tp2g15400, Tp2g15690, Tp2g16540, Tp2g18040, Tp2g18360, Tp2g19060, Tp2g19470, Tp2g20100, Tp2g20420, Tp2g21320, Tp2g23210, Tp2g25020, Tp2g25830, Tp2g26240, Tp2g26940,
Tp2g27130, Tp2g27140, Tp2g27420, Tp2g29280, Tp2g29320, Tp2g29830, Tp2g30260, Tp2g30360, Tp3g00800, Tp3g00810, Tp3g00910, Tp3g02390, Tp3g02820, Tp3g02830, Tp3g02920, Tp3g03690, Tp3g04210, Tp3g04230, Tp3g05350, Tp3g05600, Tp3g07250, Tp3g07420, Tp3g07600, Tp3g08060, Tp3g08070,
Tp3g08460, Tp3g08520, Tp3g12250, Tp3g12910, Tp3g13790, Tp3g14220, Tp3g14390, Tp3g14530, Tp3g15530, Tp3g15720, Tp3g16250, Tp3g16920, Tp3g17070, Tp3g17500, Tp3g17870, Tp3g17900, Tp3g18090, Tp3g19250, Tp3g19700, Tp3g20110, Tp3g20530, Tp3g20550, Tp3g21770, Tp3g21780, Tp3g22040,
Tp3g23420, Tp3g24570, Tp3g24920, Tp3g27080, Tp3g29440, Tp3g30330, Tp3g30870, Tp3g31470, Tp3g32860, Tp3g33590, Tp3g33630, Tp3g33790, Tp3g33820, Tp3g33880, Tp3g33890, Tp4g00350, Tp4g01220, Tp4g01230, Tp4g01790, Tp4g02580, Tp4g03330, Tp4g04090, Tp4g04310, Tp4g05740, Tp4g10770,
Tp4g10800, Tp4g10940, Tp4g11090, Tp4g12040, Tp4g12070, Tp4g12280, Tp4g12290, Tp4g12330, Tp4g14180, Tp4g15000, Tp4g15350, Tp4g17720, Tp4g17790, Tp4g18130, Tp4g18370, Tp4g19020, Tp4g19590, Tp4g19760, Tp4g20130, Tp4g20540, Tp4g21160, Tp4g21170, Tp4g21580, Tp4g21870, Tp4g22020,
Tp4g23730, Tp4g23940, Tp4g24120, Tp4g24460, Tp4g24820, Tp4g25350, Tp4g26190, Tp4g27690, Tp4g28180, Tp4g28190, Tp4g28820, Tp4g28970, Tp4g29660, Tp5g00090, Tp5g00540, Tp5g01720, Tp5g02290, Tp5g02340, Tp5g03080, Tp5g03780, Tp5g03820, Tp5g05830, Tp5g06560, Tp5g07210, Tp5g07420,
Tp5g08010, Tp5g08070, Tp5g08120, Tp5g08180, Tp5g08240, Tp5g08600, Tp5g09120, Tp5g09410, Tp5g10020, Tp5g10060, Tp5g11590, Tp5g11620, Tp5g11790, Tp5g14010, Tp5g14300, Tp5g15590, Tp5g17220, Tp5g17460, Tp5g17570, Tp5g20990, Tp5g21490, Tp5g21640, Tp5g21990, Tp5g22270, Tp5g22690,
Tp5g22890, Tp5g23240, Tp5g23450, Tp5g23930, Tp5g24010, Tp5g25480, Tp5g26240, Tp5g26450, Tp5g27150, Tp5g27980, Tp5g27990, Tp5g28140, Tp5g28170, Tp5g28350, Tp5g28620, Tp5g29970, Tp5g30430, Tp5g31690, Tp5g32220, Tp5g32700, Tp5g32720, Tp5g33290, Tp5g33600, Tp5g33670, Tp5g34100,
Tp5g35640, Tp5g35770, Tp6g00700, Tp6g00720, Tp6g00830, Tp6g01540, Tp6g01550, Tp6g01560, Tp6g01720, Tp6g01730, Tp6g01990, Tp6g02280, Tp6g02410, Tp6g03560, Tp6g03700, Tp6g05360, Tp6g06530, Tp6g06660, Tp6g08640, Tp6g10380, Tp6g11760, Tp6g11930, Tp6g11960, Tp6g12480, Tp6g12870,
Tp6g12980, Tp6g13210, Tp6g14330, Tp6g14550, Tp6g14560, Tp6g14630, Tp6g14870, Tp6g15250, Tp6g15320, Tp6g15450, Tp6g15460, Tp6g16410, Tp6g16740, Tp6g18400, Tp6g18550, Tp6g18560, Tp6g18660, Tp6g18850, Tp6g19470, Tp6g23080, Tp6g23340, Tp6g23360, Tp6g23430, Tp6g25300, Tp6g25330,
Tp6g25390, Tp6g25540, Tp6g26000, Tp6g27070, Tp6g27120, Tp6g28100, Tp6g28200, Tp6g28690, Tp6g28920, Tp6g28940, Tp6g29100, Tp6g29320, Tp6g29830, Tp6g30280, Tp6g30300, Tp6g30310, Tp6g30480, Tp6g31440, Tp6g31940, Tp6g32080, Tp6g32740, Tp6g33000, Tp6g33080, Tp6g33340, Tp6g33350,
Tp6g33730, Tp6g34490, Tp6g34690, Tp6g34950, Tp6g40140, Tp6g40750, Tp6g41250, Tp7g00480, Tp7g01530, Tp7g01930, Tp7g02050, Tp7g03760, Tp7g04250, Tp7g05690, Tp7g05910, Tp7g06340, Tp7g06570, Tp7g07100, Tp7g07940, Tp7g11130, Tp7g12030, Tp7g13040, Tp7g13620, Tp7g14160, Tp7g15180,
Tp7g15190, Tp7g15460, Tp7g15790, Tp7g15840, Tp7g15870, Tp7g15970, Tp7g17670, Tp7g18500, Tp7g18550, Tp7g20780, Tp7g22590, Tp7g22930, Tp7g23800, Tp7g24210, Tp7g24390, Tp7g26280, Tp7g26360, Tp7g26450, Tp7g26490, Tp7g27410, Tp7g27710, Tp7g27760, Tp7g28150, Tp7g32090, Tp7g32730,
Tp7g33330, Tp7g33860, Tp7g33950, Tp7g33980, Tp7g34860, Tp7g35870, Tp7g35900, Tp7g36030, Tp7g36480, Tp7g36730, Tp7g37050
